Target: Usp22
Organism: Rattus norvegicus (translated from human by orthology)
Evidence: text mining, prediction, high-throughput screens or automatic expansion of pathway diagrams; not curated as such by hand
Identifier: D3ZTX7

Text-mined or predicted regulation:
Sp1 (Transcription factor Sp1) induces transcription of Usp22 [ExTRI; PMID 23300749]
Transcription factors without a cited paper, each regulates transcription of Usp22: A0A0A0MY02, A0A8I5ZPH2, A6JMJ5, Hbp1, Klf1, Mxi1, Rara, Thap1, Zfx [ReMap, DoRothEA confidence D]; A0A8I5ZMQ8, E2f4, Egr1, Ets1, Fos, Foxa1, Gata2, Tfap2c [PAZAR, DoRothEA confidence D]